EMBL GEMs Brevundimonas aveniformis DSM 17977: Folate biosynthesis
Organism: Brevundimonas aveniformis DSM 17977
3 reactions and 2 genes.
The model file names no subsystems; reactions are grouped by the subsystem or pathway that their identifiers have in BiGG, VMH, KEGG or MetaCyc, so a group may be only a fragment of its pathway.

1. Dihydroneopterin aldolase (DHNPA_1)
   Dihydroneopterin => Glycolaldehyde + 2 Amino 4 hydroxy 6 hydroxymethyl 7 8 dihydropteridine  (cytosol)

2. Dihydropteroate synthase (DHPS)
   4-Aminobenzoate + 2 Amino 4 hydroxy 6 hydroxymethyl 7 8 dihydropteridine => Dihydropteroate + H2O  (cytosol)
   Genes: WP_035303742.1

3. PABB, EC 2.6.1.85
   Chorismate + Ammonium => 4-amino-4-deoxychorismate + H2O  (cytosol)
   Genes: WP_051257016.1